Organism: Physcomitrium patens
Source: MapMan bin assignment (MapMan store resource 542)

Genes assigned to this bin (1):
- pp3c18_17490v3.1

MapMan bin: Protein biosynthesis > translation elongation > eEF2 mRNA-translocation factor activity > regulatory eEF2 diphthamide-modification > diphthamide biosynthesis co-chaperone (DPH4)
Identifier: 17.4.2.2.4
Parent bin: Protein biosynthesis > translation elongation > eEF2 mRNA-translocation factor activity > regulatory eEF2 diphthamide-modification
